Organism: Zooshikella ganghwensis. Proteins placed by automatic annotation (unreviewed entries).

Sub-pathway: lipid IV(A) from (3R)-3-hydroxytetradecanoyl-[acyl-carrier-protein] and UDP-N-acetyl-alpha-D-glucosamine
Step 1 of 6: acyl-[acyl-carrier-protein]--UDP-N-acetylglucosamine O-acyltransferase (EC 2.3.1.129). Genes: lpxA (B9G39_17125, A0A4P9VNJ2)
  a (3R)-hydroxyacyl-[ACP] + UDP-N-acetyl-alpha-D-glucosamine = a UDP-3-O-[(3R)-3-hydroxyacyl]-N-acetyl-alpha-D-glucosamine + holo-[ACP] [RHEA:67812]
Step 2 of 6: UDP-3-O-acyl-N-acetylglucosamine deacetylase (EC 3.5.1.108). Genes: lpxC (B9G39_19270, A0A4V1IPD0)
  a UDP-3-O-[(3R)-3-hydroxyacyl]-N-acetyl-alpha-D-glucosamine + H2O = a UDP-3-O-[(3R)-3-hydroxyacyl]-alpha-D-glucosamine + acetate [RHEA:67816]
Step 4 of 6: UDP-2,3-diacylglucosamine diphosphatase (EC 3.6.1.54). Genes: lpxH (B9G39_14380, A0A4P9VMA9)
  UDP-2-N,3-O-bis[(3R)-3-hydroxytetradecanoyl]-alpha-D-glucosamine + H2O = 2-N,3-O-bis[(3R)-3-hydroxytetradecanoyl]-alpha-D-glucosaminyl 1-phosphate + UMP + 2 H(+) [RHEA:25213]
Step 6 of 6: tetraacyldisaccharide 4'-kinase (EC 2.7.1.130). Genes: lpxK (B9G39_13320, A0A4P9VLY5)
  a lipid A disaccharide + ATP = a lipid IVA + ADP + H(+) [RHEA:67840]

Pathway: lipid IV(A) biosynthesis (glycolipid biosynthesis) in Zooshikella ganghwensis.
